Organism: Aspergillus pseudotamarii. Proteins placed by automatic annotation (unreviewed entries).

Sub-pathway: thiamine phosphate from 4-amino-2-methyl-5-diphosphomethylpyrimidine and 4-methyl-5-(2-phosphoethyl)-thiazole
Step 1 of 1: thiamine phosphate synthase (EC 2.5.1.3); hydroxyethylthiazole kinase (EC 2.7.1.50). Genes: BDV38DRAFT_244916 (A0A5N6SYQ8)
  4-methyl-5-(2-phosphooxyethyl)-thiazole + 4-amino-2-methyl-5-(diphosphooxymethyl)pyrimidine + H(+) = thiamine phosphate + diphosphate [RHEA:22328]
  2-[(2R,5Z)-2-carboxy-4-methylthiazol-5(2H)-ylidene]ethyl phosphate + 4-amino-2-methyl-5-(diphosphooxymethyl)pyrimidine + 2 H(+) = thiamine phosphate + CO2 + diphosphate [RHEA:47844]
  2-(2-carboxy-4-methylthiazol-5-yl)ethyl phosphate + 4-amino-2-methyl-5-(diphosphooxymethyl)pyrimidine + 2 H(+) = thiamine phosphate + CO2 + diphosphate [RHEA:47848]
  5-(2-hydroxyethyl)-4-methylthiazole + ATP = 4-methyl-5-(2-phosphooxyethyl)-thiazole + ADP + H(+) [RHEA:24212]

Not placed at a step:
Member. Genes: BDV38DRAFT_141790 (A0A5N6SPH6)
  N(6)-(pyridoxal phosphate)-L-lysyl-[4-amino-5-hydroxymethyl-2-methylpyrimidine phosphate synthase] + L-histidyl-[4-amino-5-hydroxymethyl-2-methylpyrimidine phosphate synthase] + 2 Fe(3+) + 4 H2O = L-lysyl-[4-amino-5-hydroxymethyl-2-methylpyrimidine phosphate synthase] + (2S)-2-amino-5-hydroxy-4-oxopentanoyl-[4-amino-5-hydroxymethyl-2-methylpyrimidine phosphate synthase] + 4-amino-2-methyl-5-(phosphooxymethyl)pyrimidine + 3-oxopropanoate + 2 Fe(2+) + 2 H(+) [RHEA:65756]

Pathway: thiamine diphosphate biosynthesis (cofactor biosynthesis) in Aspergillus pseudotamarii.
